Cysteine biosynthesis in Conchiformibius steedae DSM 2580

Genome GCF_014054725.1 (Betaproteobacteria); 2 of 8 orthologous groups present.

- CysE, Serine acetyltransferase (COG1045; EC 2.3.1.30): H3L98_RS05930 (WP_027021186.1, 266 aa)
- CysK, Cysteine synthase (COG0031; EC 2.5.1.47): H3L98_RS07235 (WP_027021415.1, 310 aa)
Not found in this genome: CysN (COG2895), MET3 (COG2046), CysC (COG0529), CysH (COG0175), CysJ (COG0369), CysI (COG0155)
